Organism: Anthoceros agrestis
Source: MapMan bin assignment (PLAZA 5.0)

Factor (2):
AagrBONN_evm.TU.Sc2ySwM_344.1733, AagrBONN_evm.TU.Sc2ySwM_344.3396

Carrier protein (2):
AagrBONN_evm.TU.Sc2ySwM_228.147, AagrBONN_evm.TU.Sc2ySwM_344.3441

Factor (2):
AagrBONN_evm.TU.Sc2ySwM_368.1142, AagrBONN_evm.TU.Sc2ySwM_368.3306

MapMan bin: Coenzyme metabolism > iron-sulfur cluster assembly machinery > cytosolic CIA system > transfer phase
Identifier: 7.11.3.2
Parent bin: Coenzyme metabolism > iron-sulfur cluster assembly machinery > cytosolic CIA system
Child terms with annotated genes: Coenzyme metabolism > iron-sulfur cluster assembly machinery > cytosolic CIA system > transfer phase > assembly factor (CIA1) (2); Coenzyme metabolism > iron-sulfur cluster assembly machinery > cytosolic CIA system > transfer phase > carrier protein (CIA2/AE7) (2); Coenzyme metabolism > iron-sulfur cluster assembly machinery > cytosolic CIA system > transfer phase > assembly factor (NAR1) (2)
